LPS core biosynthesis in Arcobacter caeni

Class: Bacterial outer membrane biogenesis. Proteins placed by automatic annotation (unreviewed entries).

Member: lipid IVA 3-deoxy-D-manno-octulosonic acid transferase (EC 2.4.99.12). Genes: B0174_08320 (A0A363CY66)
  lipid IVA (E. coli) + CMP-3-deoxy-beta-D-manno-octulosonate = alpha-Kdo-(2->6)-lipid IVA (E. coli) + CMP + H(+) [RHEA:28066]
